Glycolysis / Gluconeogenesis - Cryptosporidium parvum
KEGG pathway cpv00010
Organism: Cryptosporidium parvum (Eukaryotes > Protists > Alveolates > Apicomplexans)
Projected from a reference pathway through KEGG orthologs, so not all of it need apply to this organism.
Class: Metabolism > Carbohydrate metabolism

Glycolysis is the process of converting glucose into pyruvate and generating small amounts of ATP (energy) and NADH (reducing power). It is a central pathway that produces important precursor metabolites: six-carbon compounds of glucose-6P and fructose-6P and three-carbon compounds of glycerone-P, glyceraldehyde-3P, glycerate-3P, phosphoenolpyruvate, and pyruvate. Acetyl-CoA, another important precursor metabolite, is produced by oxidative decarboxylation of pyruvate. When the enzyme genes of this pathway are examined in completely sequenced genomes, the reaction steps of three-carbon compounds from glycerone-P to pyruvate form a conserved core module, which is found in almost all organisms and which sometimes contains operon structures in bacterial genomes. Gluconeogenesis is a synthesis pathway of glucose from noncarbohydrate precursors. It is essentially a reversal of glycolysis with minor variations of alternative paths.

Glycolysis (Embden-Meyerhof pathway), glucose => pyruvate (module M00001, complete in this genome)
Step 1: alpha-D-Glucose => alpha-D-Glucose 6-phosphate. ATP + alpha-D-Glucose <=> ADP + alpha-D-Glucose 6-phosphate (R01786, EC 2.7.1.1). Catalysed by hexokinase: cgd6_3800.
Step 2: alpha-D-Glucose 6-phosphate <=> D-Fructose 6-phosphate (R13199, EC 5.3.1.9). Catalysed by glucose-6-phosphate isomerase: cgd2_3200.
Step 3: D-Fructose 6-phosphate => D-Fructose 1,6-bisphosphate. ATP + D-Fructose 6-phosphate <=> ADP + D-Fructose 1,6-bisphosphate (R00756, EC 2.7.1.11). Catalysed by 6-phosphofructokinase: cgd2_2130.
Step 4: D-Fructose 1,6-bisphosphate <=> Glycerone phosphate + D-Glyceraldehyde 3-phosphate (R01068, EC 4.1.2.13). Catalysed by fructose-bisphosphate aldolase, class I: cgd1_3020.
Step 5: Glycerone phosphate <=> D-Glyceraldehyde 3-phosphate. D-Glyceraldehyde 3-phosphate <=> Glycerone phosphate (R01015, EC 5.3.1.1). Catalysed by triosephosphate isomerase (TIM): cgd1_3040.
Step 6: D-Glyceraldehyde 3-phosphate <=> 3-Phospho-D-glyceroyl phosphate. D-Glyceraldehyde 3-phosphate + Orthophosphate + NAD+ <=> 3-Phospho-D-glyceroyl phosphate + NADH + H+ (R01061, EC 1.2.1.12). Catalysed by glyceraldehyde 3-phosphate dehydrogenase (phosphorylating): cgd6_3790.
Step 7: 3-Phospho-D-glyceroyl phosphate <=> 3-Phospho-D-glycerate. ATP + 3-Phospho-D-glycerate <=> ADP + 3-Phospho-D-glyceroyl phosphate (R01512, EC 2.7.2.3). Catalysed by phosphoglycerate kinase: cgd7_910.
Step 8: 3-Phospho-D-glycerate <=> 2-Phospho-D-glycerate. 2-Phospho-D-glycerate <=> 3-Phospho-D-glycerate (R01518, EC 5.4.2.11). Catalysed by 2,3-bisphosphoglycerate-dependent phosphoglycerate mutase: cgd7_4270.
Step 9: 2-Phospho-D-glycerate <=> Phosphoenolpyruvate. 2-Phospho-D-glycerate <=> Phosphoenolpyruvate + H2O (R00658, EC 4.2.1.11). Catalysed by enolase 1/2/3: cgd5_1960.
Step 10: Phosphoenolpyruvate => Pyruvate. ATP + Pyruvate <=> ADP + Phosphoenolpyruvate (R00200, EC 2.7.1.40). Catalysed by pyruvate kinase: cgd1_2040.

Further reactions
beta-D-Glucose => beta-D-Glucose 6-phosphate. ATP + beta-D-Glucose <=> ADP + beta-D-Glucose 6-phosphate (R01600, EC 2.7.1.1). Catalysed by hexokinase: cgd6_3800.
alpha-D-Glucose 6-phosphate <=> beta-D-Glucose 6-phosphate (R02739, EC 5.3.1.9). Catalysed by glucose-6-phosphate isomerase: cgd2_3200.
alpha-D-Glucose 6-phosphate <=> beta-D-Fructose 6-phosphate (R02740, EC 5.3.1.9). Catalysed by glucose-6-phosphate isomerase: cgd2_3200.
D-Fructose 6-phosphate <=> D-Fructose 1,6-bisphosphate. Diphosphate + D-Fructose 6-phosphate <=> Orthophosphate + D-Fructose 1,6-bisphosphate (R00764, EC 2.7.1.90). Catalysed by diphosphate-dependent phosphofructokinase: cgd3_1400.
Acetate => Acetyl-CoA. ATP + Acetate + CoA <=> AMP + Diphosphate + Acetyl-CoA (R00235, EC 6.2.1.1). Catalysed by acetyl-CoA synthetase: cgd1_3710.
Ethanol <=> Acetaldehyde. Ethanol + NAD+ <=> Acetaldehyde + NADH + H+ (R00754, EC 1.1.1.1). Catalysed by acetaldehyde dehydrogenase / alcohol dehydrogenase: cgd8_1720.
D-Glucose 1-phosphate <=> alpha-D-Glucose 6-phosphate (R00959, EC 5.4.2.2). Catalysed by phosphoglucomutase: cgd2_3260, cgd2_3270.

Compounds on the reference map, across all species
Pyruvate; Acetyl-CoA; D-Glucose; Acetate; Oxaloacetate; Thiamin diphosphate; Phosphoenolpyruvate; Acetaldehyde; D-Fructose 6-phosphate; D-Glucose 1-phosphate; Glycerone phosphate; D-Glyceraldehyde 3-phosphate; (S)-Lactate; 3-Phospho-D-glycerate; beta-D-Glucose; 3-Phospho-D-glyceroyl phosphate; alpha-D-Glucose; D-Fructose 1,6-bisphosphate; Ethanol; 2-Phospho-D-glycerate; alpha-D-Glucose 6-phosphate; 2,3-Bisphospho-D-glycerate; beta-D-Glucose 6-phosphate; Salicin; 2-(alpha-Hydroxyethyl)thiamine diphosphate; Arbutin; Arbutin 6-phosphate; Salicin 6-phosphate; Enzyme N6-(lipoyl)lysine; Enzyme N6-(dihydrolipoyl)lysine; [Dihydrolipoyllysine-residue acetyltransferase] S-acetyldihydrolipoyllysine

Modules complete in this genome
Glycolysis, core module involving three-carbon compounds (M00002)
Glycolysis (Embden-Meyerhof pathway), glucose => pyruvate (M00001)
Pyruvate oxidation, pyruvate => acetyl-CoA (M00307)

Related pathways
Pentose phosphate pathway; Starch and sucrose metabolism; Pyruvate metabolism; Propanoate metabolism
